DUMP biosynthesis in Georgenia thermotolerans

Class: Pyrimidine metabolism. Proteins placed by automatic annotation (unreviewed entries).

Sub-pathway: dUMP from dCTP
Step 1 of 1: dCTP deaminase (dUMP-forming) (EC 3.5.4.30). Genes: dcd (GB883_16830, A0A7J5UKW3)
  dCTP + 2 H2O = dUMP + NH4(+) + diphosphate [RHEA:19205]
